L-serine biosynthesis in Phytoactinopolyspora halotolerans

Class: Amino-acid biosynthesis. Proteins placed by automatic annotation (unreviewed entries).

Sub-pathway: L-serine from 3-phospho-D-glycerate
Step 1 of 3: phosphoglycerate dehydrogenase (EC 1.1.1.95); 2-oxoglutarate reductase (EC 1.1.1.399). Genes: G1H10_11410 (A0A6L9S6I8)
  (2R)-3-phosphoglycerate + NAD(+) = 3-phosphooxypyruvate + NADH + H(+) [RHEA:12641]
  (R)-2-hydroxyglutarate + NAD(+) = 2-oxoglutarate + NADH + H(+) [RHEA:49612]
Step 2 of 3: phosphoserine transaminase (EC 2.6.1.52). Genes: serC (G1H10_02105, A0A6L9S3E9)
  O-phospho-L-serine + 2-oxoglutarate = 3-phosphooxypyruvate + L-glutamate [RHEA:14329]
  4-(phosphooxy)-L-threonine + 2-oxoglutarate = (R)-3-hydroxy-2-oxo-4-phosphooxybutanoate + L-glutamate [RHEA:16573]
Step 3 of 3: phosphoserine phosphatase (EC 3.1.3.3). Genes: serB (G1H10_18140, A0A6L9SAE9)
  O-phospho-L-serine + H2O = L-serine + phosphate [RHEA:21208]
  O-phospho-D-serine + H2O = D-serine + phosphate [RHEA:24873]
